Carbohydrate metabolism > nucleotide sugar biosynthesis > UDP-N-acetylglucosamine biosynthesis > de novo biosynthesis > glucosamine 6-phosphate N-acetyltransferase
Prasinoderma coloniale, MapMan bin assignment (PLAZA 5.0)

Identifier: 3.13.9.1.2
Parent bin: Carbohydrate metabolism > nucleotide sugar biosynthesis > UDP-N-acetylglucosamine biosynthesis > de novo biosynthesis

Genes assigned to this bin (1):
- PRCOL_00001568
